Pathway: Arginine and proline metabolism - Sedimentisphaera salicampi
KEGG pathway pbp00330
Organism: Sedimentisphaera salicampi (Prokaryotes > Bacteria > Planctomycetota > Sedimentisphaera)
Genes are placed on KEGG's reference pathway by orthology. The organism may not use every step.
Class: Metabolism > Amino acid metabolism

[Proline biosynthesis, glutamate => proline (module M00015, complete in this genome)]
1) L-Glutamate => L-Glutamyl 5-phosphate. ATP + L-Glutamate <=> ADP + L-Glutamyl 5-phosphate (R00239, EC 2.7.2.11). Catalysed by glutamate 5-kinase: proB (STSP1_01707).
2) L-Glutamyl 5-phosphate => L-Glutamate 5-semialdehyde. L-Glutamate 5-semialdehyde + Orthophosphate + NADP+ <=> L-Glutamyl 5-phosphate + NADPH + H+ (R03313, EC 1.2.1.41). Catalysed by glutamate-5-semialdehyde dehydrogenase: proA (STSP1_01105).
3) L-Glutamate 5-semialdehyde <=> (S)-1-Pyrroline-5-carboxylate. L-Glutamate 5-semialdehyde <=> (S)-1-Pyrroline-5-carboxylate + H2O (R03314). Non-enzymatic.
4) (S)-1-Pyrroline-5-carboxylate <=> L-Proline. L-Proline + NADP+ <=> (S)-1-Pyrroline-5-carboxylate + NADPH + H+ (R01251, EC 1.5.1.2). Catalysed by pyrroline-5-carboxylate reductase: proC (STSP1_01132).

[Further reactions]
* (S)-1-Pyrroline-5-carboxylate <=> L-Proline. L-Proline + NAD+ <=> (S)-1-Pyrroline-5-carboxylate + NADH + H+ (R01248, EC 1.5.1.2). Catalysed by pyrroline-5-carboxylate reductase: proC.
* L-1-Pyrroline-3-hydroxy-5-carboxylate => Hydroxyproline. Hydroxyproline + NAD+ <=> L-1-Pyrroline-3-hydroxy-5-carboxylate + NADH + H+ (R03291, EC 1.5.1.2). Catalysed by pyrroline-5-carboxylate reductase: proC.
* Hydroxyproline => (S)-1-Pyrroline-5-carboxylate. Hydroxyproline <=> (S)-1-Pyrroline-5-carboxylate + H2O (R11819, EC 4.2.1.172). Catalysed by trans-4-hydroxy-L-proline dehydratase: csdB (STSP1_00751).
* L-1-Pyrroline-3-hydroxy-5-carboxylate => Hydroxyproline. Hydroxyproline + NADP+ <=> L-1-Pyrroline-3-hydroxy-5-carboxylate + NADPH + H+ (R03293, EC 1.5.1.2). Catalysed by pyrroline-5-carboxylate reductase: proC.
* L-erythro-4-Hydroxyglutamate => (4R)-4-Hydroxy-2-oxoglutarate. L-erythro-4-Hydroxyglutamate + 2-Oxoglutarate <=> (4R)-4-Hydroxy-2-oxoglutarate + L-Glutamate (R05052, EC 2.6.1.1). Catalysed by aspartate aminotransferase: STSP1_02324, aspC (STSP1_02330).
* L-erythro-4-Hydroxyglutamate => (4R)-4-Hydroxy-2-oxoglutarate. D-Aspartate + (4R)-4-Hydroxy-2-oxoglutarate <=> Oxaloacetate + L-erythro-4-Hydroxyglutamate (R05053, EC 2.6.1.21). Catalysed by D-alanine transaminase: dat (STSP1_00817).

[Compounds on the reference map, across all species]
Peptide; S-Adenosyl-L-methionine; Pyruvate; L-Glutamate; Glyoxylate; L-Arginine; L-Ornithine; Urea; Putrescine; L-Proline; Agmatine; Sarcosine; p-Coumaroyl-CoA; Creatine; Spermidine; 4-Aminobutanoate; Feruloyl-CoA; 5-Aminopentanoate; N-Carbamoylputrescine; L-Aspartate 4-semialdehyde; Nitric oxide; 4-Aminobutyraldehyde; Guanidinoacetate; Spermine; D-Proline; Creatinine; Homocarnosine; 1,3-Diaminopropane; 4-Guanidinobutanoate; N-Carbamoylsarcosine; 5-Amino-2-oxopentanoic acid; S-Adenosylmethioninamine; Hydroxyproline; L-Glutamate 5-semialdehyde; N-Acetyl-L-glutamate 5-semialdehyde; Nopaline; Phosphocreatine; N-Methylhydantoin; 4-Guanidinobutanal; N-Acetylputrescine; 4-Acetamidobutanoate; 4-Guanidinobutanamide; Phosphoguanidinoacetate; L-Glutamyl 5-phosphate; N2-Succinyl-L-arginine; Norspermidine; N2-Succinyl-L-ornithine; 1-Pyrroline-2-carboxylate; 5-Guanidino-2-oxopentanoate; (S)-1-Pyrroline-5-carboxylate; Octopine; L-1-Pyrroline-3-hydroxy-5-carboxylate; trans-3-Hydroxy-L-proline; N-Succinyl-L-glutamate; N-Succinyl-L-glutamate 5-semialdehyde; N(omega)-Hydroxyarginine; N4-Acetylaminobutanal; L-4-Hydroxyglutamate semialdehyde; L-Arginine phosphate; (4R)-4-Hydroxy-2-oxoglutarate; L-erythro-4-Hydroxyglutamate; Feruloylputrescine; gamma-L-Glutamylputrescine; gamma-Glutamyl-gamma-aminobutyraldehyde; 4-(L-gamma-Glutamylamino)butanoate; Carboxyspermidine; Carboxynorspermidine; p-Coumaroylputrescine; cis-3-Hydroxy-L-proline; N1-(3-Aminopropyl)agmatine; N1-[(S)-3-amino-3-carboxypropyl]agmatine

[Modules complete in this genome]
* Proline biosynthesis, glutamate => proline (M00015)

[Related pathways]
* Citrate cycle (TCA cycle); Arginine biosynthesis; Alanine, aspartate and glutamate metabolism; Glycine, serine and threonine metabolism; Cysteine and methionine metabolism; Lysine degradation; beta-Alanine metabolism; D-Amino acid metabolism; Glutathione metabolism; Glyoxylate and dicarboxylate metabolism; Butanoate metabolism; Pantothenate and CoA biosynthesis
